A KEGG organism pathway
Organism: Xanthomonas prunicola (Prokaryotes > Bacteria > other Gammaproteobacteria > Xanthomonas)
Projected from a reference pathway through KEGG orthologs, so not all of it need apply to this organism.

Reaction sequence 1:
Step 1: 3-Phospho-D-glycerate => 3-Phosphonooxypyruvate. 3-Phospho-D-glycerate + NAD+ <=> 3-Phosphonooxypyruvate + NADH + H+ (R01513, EC 1.1.1.95). Catalysed by D-3-phosphoglycerate dehydrogenase / 2-oxoglutarate reductase: MUG10_10300, serA (MUG10_22725).
Step 2: 3-Phosphonooxypyruvate => O-Phospho-L-serine. O-Phospho-L-serine + 2-Oxoglutarate <=> 3-Phosphonooxypyruvate + L-Glutamate (R04173, EC 2.6.1.52). Catalysed by phosphoserine aminotransferase: serC (MUG10_01205).
Step 3: O-Phospho-L-serine => L-Serine. O-Phospho-L-serine + H2O <=> L-Serine + Orthophosphate (R00582, EC 3.1.3.3). Catalysed by phosphoserine phosphatase: serB (MUG10_20735).

Further reactions:
  Glycine => L-Serine. 5,10-Methylenetetrahydrofolate + Glycine + H2O <=> Tetrahydrofolate + L-Serine (R00945, EC 2.1.2.1). Catalysed by glycine hydroxymethyltransferase: MUG10_06300.
  2-Phospho-D-glycerate <=> Phosphoenolpyruvate. 2-Phospho-D-glycerate <=> Phosphoenolpyruvate + H2O (R00658, EC 4.2.1.11). Catalysed by enolase 1/2/3: eno (MUG10_00385).
  Phosphoenolpyruvate => Oxaloacetate. Orthophosphate + Oxaloacetate <=> H2O + Phosphoenolpyruvate + CO2 (R00345, EC 4.1.1.31). Catalysed by phosphoenolpyruvate carboxylase: ppc (MUG10_05965).
  Oxaloacetate => (S)-Malate. (S)-Malate + NAD+ <=> Oxaloacetate + NADH + H+ (R00342, EC 1.1.1.37). Catalysed by malate dehydrogenase: MUG10_05035.
  Acetate <=> Acetyl-CoA. ATP + Acetate + CoA <=> AMP + Diphosphate + Acetyl-CoA (R00235, EC 6.2.1.1). Catalysed by acetyl-CoA synthetase: acs (MUG10_11340).
  (2R)-3-Sulfolactate => 3-Sulfopyruvate. (2R)-3-Sulfolactate + NAD+ <=> 3-Sulfopyruvate + NADH + H+ (R07136, EC 1.1.1.37). Catalysed by malate dehydrogenase: MUG10_05035.
  Glycerone phosphate <=> D-Fructose 1,6-bisphosphate. D-Fructose 1,6-bisphosphate <=> Glycerone phosphate + D-Glyceraldehyde 3-phosphate (R01068, EC 4.1.2.13). Catalysed by fructose-bisphosphate aldolase, class I: MUG10_15365.
  D-Fructose 1,6-bisphosphate => D-Fructose 6-phosphate. D-Fructose 1,6-bisphosphate + H2O <=> D-Fructose 6-phosphate + Orthophosphate (R00762, EC 3.1.3.11). Catalysed by fructose-1,6-bisphosphatase I: MUG10_09805.
  D-Fructose 6-phosphate => D-Fructose 1,6-bisphosphate. ATP + D-Fructose 6-phosphate <=> ADP + D-Fructose 1,6-bisphosphate (R00756, EC 2.7.1.11). Catalysed by ATP-dependent phosphofructokinase / diphosphate-dependent phosphofructokinase: MUG10_14785.
  Methanol => Formaldehyde. Methanol + 2 Ferricytochrome cL <=> Formaldehyde + 2 Ferrocytochrome cL + 2 H+ (R01146, EC 1.1.2.10). Catalysed by lanthanide-dependent methanol dehydrogenase: MUG10_06930.
  L-Serine => 5,10-Methylenetetrahydromethanopterin. L-Serine + 5,6,7,8-Tetrahydromethanopterin <=> 5,10-Methylenetetrahydromethanopterin + Glycine + H2O (R09099, EC 2.1.2.1). Catalysed by glycine hydroxymethyltransferase: MUG10_06300.
  2-Phospho-D-glycerate <=> 3-Phospho-D-glycerate (R01518, EC 5.4.2.11). Catalysed by 2,3-bisphosphoglycerate-dependent phosphoglycerate mutase: gpmA (MUG10_17495).
  Pyruvate => Phosphoenolpyruvate. ATP + Pyruvate + H2O <=> AMP + Phosphoenolpyruvate + Orthophosphate (R00199, EC 2.7.9.2). Catalysed by pyruvate, water dikinase: ppsA (MUG10_20280).
  Formaldehyde <=> S-(Hydroxymethyl)glutathione. Glutathione + Formaldehyde <=> S-(Hydroxymethyl)glutathione (R06982, EC 4.4.1.22). Catalysed by S-(hydroxymethyl)glutathione synthase: gfa (MUG10_14185).
  S-(Hydroxymethyl)glutathione => S-Formylglutathione. S-(Hydroxymethyl)glutathione + NAD+ <=> S-Formylglutathione + NADH + H+ (R06983, EC 1.1.1.284). Catalysed by S-(hydroxymethyl)glutathione dehydrogenase / alcohol dehydrogenase: MUG10_14180, MUG10_06910.
  S-Formylglutathione => Formate. S-Formylglutathione + H2O <=> Formate + Glutathione (R00527, EC 3.1.2.12). Catalysed by S-formylglutathione hydrolase: fghA (MUG10_14190).

This pathway is Methane metabolism - Xanthomonas prunicola.
KEGG pathway xpr00680
Class: Metabolism > Energy metabolism

Modules complete in this genome:
  Serine biosynthesis, glycerate-3P => serine (M00020)
